A KEGG organism pathway
Organism: Caretta caretta (Loggerhead turtle) (Eukaryotes > Animals > Reptiles > Testudines)
Genes are placed on KEGG's reference pathway by orthology. The organism may not use every step.

Reaction sequence 1:
Step 1: Pyruvate + Thiamin diphosphate => 2-(alpha-Hydroxyethyl)thiamine diphosphate. Pyruvate + Thiamin diphosphate <=> 2-(alpha-Hydroxyethyl)thiamine diphosphate + CO2 (R00014, EC 1.2.4.1). Catalysed by pyruvate dehydrogenase E1 component subunit alpha: PDHA1 (125641919); pyruvate dehydrogenase E1 component subunit beta: PDHB (125640601).
Step 2: 2-(alpha-Hydroxyethyl)thiamine diphosphate + Enzyme N6-(lipoyl)lysine <=> [Dihydrolipoyllysine-residue acetyltransferase] S-acetyldihydrolipoyllysine + Thiamin diphosphate (R03270, EC 1.2.4.1). Catalysed by pyruvate dehydrogenase E1 component subunit alpha: PDHA1; pyruvate dehydrogenase E1 component subunit beta: PDHB.
Step 3: [Dihydrolipoyllysine-residue acetyltransferase] S-acetyldihydrolipoyllysine => Acetyl-CoA + Enzyme N6-(dihydrolipoyl)lysine. Acetyl-CoA + Enzyme N6-(dihydrolipoyl)lysine <=> CoA + [Dihydrolipoyllysine-residue acetyltransferase] S-acetyldihydrolipoyllysine (R02569, EC 2.3.1.12). Catalysed by pyruvate dehydrogenase E2 component (dihydrolipoyllysine-residue acetyltransferase): DLAT (125625433).
- Alternative to steps 1-3: Pyruvate => Acetyl-CoA. Pyruvate + CoA + NAD+ <=> Acetyl-CoA + CO2 + NADH + H+ (R00209, EC 1.2.1.104). Catalysed by pyruvate dehydrogenase E1 component subunit alpha: PDHA1; pyruvate dehydrogenase E1 component subunit beta: PDHB; dihydrolipoyl dehydrogenase: DLD (125630410); pyruvate dehydrogenase E2 component (dihydrolipoyllysine-residue acetyltransferase): DLAT.
Step 4: Enzyme N6-(dihydrolipoyl)lysine <=> Enzyme N6-(lipoyl)lysine. Enzyme N6-(dihydrolipoyl)lysine + NAD+ <=> Enzyme N6-(lipoyl)lysine + NADH + H+ (R07618, EC 1.8.1.4). Catalysed by dihydrolipoyl dehydrogenase: DLD.

Reaction sequence 2:
Step 1: Glycine + Lipoylprotein <=> [Protein]-S8-aminomethyldihydrolipoyllysine + CO2 (R03425, EC 1.4.4.2). Catalysed by glycine cleavage system P protein (glycine dehydrogenase): GLDC (125637379).
Step 2: [Protein]-S8-aminomethyldihydrolipoyllysine + Tetrahydrofolate <=> Dihydrolipoylprotein + 5,10-Methylenetetrahydrofolate + Ammonia (R04125, EC 2.1.2.10). Catalysed by glycine cleavage system T protein (aminomethyltransferase): AMT (125639458).
Step 3: Dihydrolipoylprotein <=> Lipoylprotein. Dihydrolipoylprotein + NAD+ <=> Lipoylprotein + NADH + H+ (R03815, EC 1.8.1.4). Catalysed by dihydrolipoyl dehydrogenase: DLD.
Step 4: From the substrate of step 2: Glycine + Tetrahydrofolate => Ammonia + 5,10-Methylenetetrahydrofolate. Glycine + Tetrahydrofolate + NAD+ <=> 5,10-Methylenetetrahydrofolate + Ammonia + CO2 + NADH + H+ (R01221, EC 1.4.1.27). Catalysed by glycine cleavage system P protein (glycine dehydrogenase): GLDC; dihydrolipoyl dehydrogenase: DLD; glycine cleavage system T protein (aminomethyltransferase): AMT; glycine cleavage system H protein: GCSH (125620705).

Reaction sequence 3:
Step 1: Octanoyl-[acp] => [Glycine cleavage system H]-N6-octanoyl-L-lysine. Octanoyl-[acp] + Glycine cleavage system H <=> [Glycine cleavage system H]-N6-octanoyl-L-lysine + Acyl-carrier protein (R12428, EC 2.3.1.181). Catalysed by lipoyl(octanoyl) transferase 2: LIPT2 (125631779).
Step 2: [Glycine cleavage system H]-N6-octanoyl-L-lysine => Dihydrolipoylprotein. [Glycine cleavage system H]-N6-octanoyl-L-lysine + [Fe-S] cluster scaffold protein carrying a [4Fe-4S]2+ cluster + 2 S-Adenosyl-L-methionine + 2 Reduced [2Fe-2S] ferredoxin + 8 H+ <=> Dihydrolipoylprotein + [Fe-S] cluster scaffold protein + 2 Hydrogen sulfide + 4 Fe2+ + 2 L-Methionine + 2 5'-Deoxyadenosine + 2 Oxidized [2Fe-2S] ferredoxin (R12424, EC 2.8.1.8). Catalysed by lipoyl synthase: LIAS (125636006).
Step 3: Dihydrolipoylprotein => Enzyme N6-(dihydrolipoyl)lysine. Dihydrolipoylprotein + Lipoyl-carrier protein E2 <=> Glycine cleavage system H + Enzyme N6-(dihydrolipoyl)lysine (R12432, EC 2.3.1.204). Catalysed by lipoyltransferase 1: LIPT1 (125640057).

Reaction sequence 4:
Step 1: Octanoyl-[acp] => [Lipoyl-carrier protein E2]-N6-octanoyl-L-lysine. Octanoyl-[acp] + Lipoyl-carrier protein E2 <=> [Lipoyl-carrier protein E2]-N6-octanoyl-L-lysine + Acyl-carrier protein (R12427, EC 2.3.1.181). Catalysed by lipoyltransferase 1: LIPT1.
Step 2: [Lipoyl-carrier protein E2]-N6-octanoyl-L-lysine => Enzyme N6-(dihydrolipoyl)lysine. [Lipoyl-carrier protein E2]-N6-octanoyl-L-lysine + [Fe-S] cluster scaffold protein carrying a [4Fe-4S]2+ cluster + 2 S-Adenosyl-L-methionine + 2 Reduced [2Fe-2S] ferredoxin + 8 H+ <=> Enzyme N6-(dihydrolipoyl)lysine + [Fe-S] cluster scaffold protein + 2 Hydrogen sulfide + 4 Fe2+ + 2 L-Methionine + 2 5'-Deoxyadenosine + 2 Oxidized [2Fe-2S] ferredoxin (R12423, EC 2.8.1.8). Catalysed by lipoyl synthase: LIAS.
Step 3: From the substrate of step 1: Octanoyl-[acp] => [Glycine cleavage system H]-N6-octanoyl-L-lysine. Reaction R12428 (LIPT2), as in step 1 of reaction sequence 3.
Step 4: [Glycine cleavage system H]-N6-octanoyl-L-lysine => Dihydrolipoylprotein. Reaction R12424 (LIAS), as in step 2 of reaction sequence 3.

Further reactions:
- Links Enzyme N6-(dihydrolipoyl)lysine + 2-Methylpropanoyl-CoA and [Dihydrolipoyllysine-residue (2-methylpropanoyl)transferase] S-(2-methylpropanoyl)dihydrolipoyllysine. 2-Methylpropanoyl-CoA + Enzyme N6-(dihydrolipoyl)lysine <=> CoA + [Dihydrolipoyllysine-residue (2-methylpropanoyl)transferase] S-(2-methylpropanoyl)dihydrolipoyllysine (R02662, EC 2.3.1.168). Catalysed by 2-oxoisovalerate dehydrogenase E2 component (dihydrolipoyl transacylase): DBT (125641417).
- Links Enzyme N6-(dihydrolipoyl)lysine + (S)-2-Methylbutanoyl-CoA and [Dihydrolipoyllysine-residue (2-methylpropanoyl)transferase] S-(2-methylbutanoyl)dihydrolipoyllysine. (S)-2-Methylbutanoyl-CoA + Enzyme N6-(dihydrolipoyl)lysine <=> CoA + [Dihydrolipoyllysine-residue (2-methylpropanoyl)transferase] S-(2-methylbutanoyl)dihydrolipoyllysine (R03174, EC 2.3.1.168). Catalysed by 2-oxoisovalerate dehydrogenase E2 component (dihydrolipoyl transacylase): DBT.
- Links Enzyme N6-(dihydrolipoyl)lysine + 3-Methylbutanoyl-CoA and [Dihydrolipoyllysine-residue (2-methylpropanoyl)transferase] S-(3-methylbutanoyl)dihydrolipoyllysine. 3-Methylbutanoyl-CoA + Enzyme N6-(dihydrolipoyl)lysine <=> CoA + [Dihydrolipoyllysine-residue (2-methylpropanoyl)transferase] S-(3-methylbutanoyl)dihydrolipoyllysine (R04097, EC 2.3.1.168). Catalysed by 2-oxoisovalerate dehydrogenase E2 component (dihydrolipoyl transacylase): DBT.
- 2-Oxoglutarate + Thiamin diphosphate => 3-Carboxy-1-hydroxypropyl-ThPP. 2-Oxoglutarate + Thiamin diphosphate <=> 3-Carboxy-1-hydroxypropyl-ThPP + CO2 (R00621, EC 1.2.4.2). Catalysed by 2-oxoglutarate dehydrogenase E1 component: OGDH (125626339), OGDHL (125640007).
- 3-Carboxy-1-hydroxypropyl-ThPP + Enzyme N6-(lipoyl)lysine <=> [Dihydrolipoyllysine-residue succinyltransferase] S-succinyldihydrolipoyllysine + Thiamin diphosphate (R03316, EC 1.2.4.2). Catalysed by 2-oxoglutarate dehydrogenase E1 component: OGDH, OGDHL.
- Links Thiamin diphosphate + 3-Methyl-2-oxobutanoic acid and 2-Methyl-1-hydroxypropyl-ThPP. 3-Methyl-2-oxobutanoic acid + Thiamin diphosphate <=> 2-Methyl-1-hydroxypropyl-ThPP + CO2 (R07599, EC 1.2.4.4). Catalysed by 2-oxoisovalerate dehydrogenase E1 component subunit alpha: BCKDHA (125628069); 2-oxoisovalerate dehydrogenase E1 component subunit beta: BCKDHB (125634431).
- Links 2-Methyl-1-hydroxypropyl-ThPP + Enzyme N6-(lipoyl)lysine and Thiamin diphosphate + [Dihydrolipoyllysine-residue (2-methylpropanoyl)transferase] S-(2-methylpropanoyl)dihydrolipoyllysine. 2-Methyl-1-hydroxypropyl-ThPP + Enzyme N6-(lipoyl)lysine <=> [Dihydrolipoyllysine-residue (2-methylpropanoyl)transferase] S-(2-methylpropanoyl)dihydrolipoyllysine + Thiamin diphosphate (R07600, EC 1.2.4.4). Catalysed by 2-oxoisovalerate dehydrogenase E1 component subunit alpha: BCKDHA; 2-oxoisovalerate dehydrogenase E1 component subunit beta: BCKDHB.
- Links Thiamin diphosphate + 4-Methyl-2-oxopentanoate and 3-Methyl-1-hydroxybutyl-ThPP. 4-Methyl-2-oxopentanoate + Thiamin diphosphate <=> 3-Methyl-1-hydroxybutyl-ThPP + CO2 (R07601, EC 1.2.4.4). Catalysed by 2-oxoisovalerate dehydrogenase E1 component subunit alpha: BCKDHA; 2-oxoisovalerate dehydrogenase E1 component subunit beta: BCKDHB.
- Links 3-Methyl-1-hydroxybutyl-ThPP + Enzyme N6-(lipoyl)lysine and Thiamin diphosphate + [Dihydrolipoyllysine-residue (2-methylpropanoyl)transferase] S-(3-methylbutanoyl)dihydrolipoyllysine. 3-Methyl-1-hydroxybutyl-ThPP + Enzyme N6-(lipoyl)lysine <=> [Dihydrolipoyllysine-residue (2-methylpropanoyl)transferase] S-(3-methylbutanoyl)dihydrolipoyllysine + Thiamin diphosphate (R07602, EC 1.2.4.4). Catalysed by 2-oxoisovalerate dehydrogenase E1 component subunit alpha: BCKDHA; 2-oxoisovalerate dehydrogenase E1 component subunit beta: BCKDHB.
- Links Thiamin diphosphate + (S)-3-Methyl-2-oxopentanoic acid and 2-Methyl-1-hydroxybutyl-ThPP. (S)-3-Methyl-2-oxopentanoic acid + Thiamin diphosphate <=> 2-Methyl-1-hydroxybutyl-ThPP + CO2 (R07603, EC 1.2.4.4). Catalysed by 2-oxoisovalerate dehydrogenase E1 component subunit alpha: BCKDHA; 2-oxoisovalerate dehydrogenase E1 component subunit beta: BCKDHB.
- Links 2-Methyl-1-hydroxybutyl-ThPP + Enzyme N6-(lipoyl)lysine and Thiamin diphosphate + [Dihydrolipoyllysine-residue (2-methylpropanoyl)transferase] S-(2-methylbutanoyl)dihydrolipoyllysine. 2-Methyl-1-hydroxybutyl-ThPP + Enzyme N6-(lipoyl)lysine <=> [Dihydrolipoyllysine-residue (2-methylpropanoyl)transferase] S-(2-methylbutanoyl)dihydrolipoyllysine + Thiamin diphosphate (R07604, EC 1.2.4.4). Catalysed by 2-oxoisovalerate dehydrogenase E1 component subunit alpha: BCKDHA; 2-oxoisovalerate dehydrogenase E1 component subunit beta: BCKDHB.
- Thiamin diphosphate + 2-Oxoadipate => 4-Carboxy-1-hydroxybutyryl-ThPP. 2-Oxoadipate + Thiamin diphosphate <=> 4-Carboxy-1-hydroxybutyryl-ThPP + CO2 (R13166, EC 1.2.4.-). Catalysed by 2-oxoadipate dehydrogenase E1 component: DHTKD1 (125630524).
- 4-Carboxy-1-hydroxybutyryl-ThPP + Enzyme N6-(lipoyl)lysine <=> [Dihydrolipoyllysine-residue succinyltransferase] S-glutaryldihydrolipoyllysine + Thiamin diphosphate (R13167, EC 1.2.4.-). Catalysed by 2-oxoadipate dehydrogenase E1 component: DHTKD1.
- [Dihydrolipoyllysine-residue succinyltransferase] S-glutaryldihydrolipoyllysine => Enzyme N6-(dihydrolipoyl)lysine + Glutaryl-CoA. Glutaryl-CoA + Enzyme N6-(dihydrolipoyl)lysine <=> CoA + [Dihydrolipoyllysine-residue succinyltransferase] S-glutaryldihydrolipoyllysine (R02571, EC 2.3.1.61). Catalysed by 2-oxoglutarate dehydrogenase E2 component (dihydrolipoamide succinyltransferase): DLST (125637594).
- [Dihydrolipoyllysine-residue succinyltransferase] S-succinyldihydrolipoyllysine => Succinyl-CoA + Enzyme N6-(dihydrolipoyl)lysine. Succinyl-CoA + Enzyme N6-(dihydrolipoyl)lysine <=> CoA + [Dihydrolipoyllysine-residue succinyltransferase] S-succinyldihydrolipoyllysine (R02570, EC 2.3.1.61). Catalysed by 2-oxoglutarate dehydrogenase E2 component (dihydrolipoamide succinyltransferase): DLST.
- Lipoyl-AMP => Enzyme N6-(lipoyl)lysine. Lipoyl-AMP + Lipoyl-carrier protein E2 <=> Enzyme N6-(lipoyl)lysine + AMP (R12450). Catalysed by lipoyltransferase 1: LIPT1.

Name of this pathway: Lipoic acid metabolism - Caretta caretta (Loggerhead turtle)
KEGG pathway ccay00785
Class: Metabolism > Metabolism of cofactors and vitamins

Modules complete in this genome:
- Glycine cleavage system (M00621)
- Pyruvate oxidation, pyruvate => acetyl-CoA (M00307)
- Lipoic acid biosynthesis, eukaryotes, octanoyl-ACP => dihydrolipoyl-H (M00882)
- Lipoic acid biosynthesis, animals and bacteria, octanoyl-ACP => dihydrolipoyl-H => dihydrolipoyl-E2 (M00883)
